EMBL GEMs Listeria fleischmannii subsp coloradonensis TTU M1 001: Methylglyoxal Metabolism
Organism: Listeria fleischmannii subsp coloradonensis TTU M1 001
7 reactions and 7 genes.
The model file names no subsystems; reactions are grouped by the subsystem or pathway that their identifiers have in BiGG, VMH, KEGG or MetaCyc, so a group may be only a fragment of its pathway.

- Dihydroxyacetone phosphate => Methylglyoxal + Phosphate in the cytosol. Methylglyoxal synthase (EC 4.2.3.3), encoded by WP_007472569.1 or WP_007473674.1 (can also be spontaneous).
- H+ + Methylglyoxal + NADPH => Acetol + NADP+ in the cytosol. Aldose reductase (methylglyoxal) (EC 1.1.1.-), no gene assigned.
- H+ + Methylglyoxal + NADH => D-Lactaldehyde + NAD+ in the cytosol. D-Lactaldehyde:NAD+ 1-oxidoreductase (EC 1.1.1.79), encoded by WP_007546485.1.
- H+ + D-Lactaldehyde + NADH <=> (R)-Propane-1,2-diol + NAD+ in the cytosol. Lacaldehyde reductase (R-propane-1,2-diol forming) (EC 1.1.1.77), encoded by WP_007543676.1.
- H+ + Methylglyoxal + NADPH => L-Lactaldehyde + NADP+ in the cytosol. L-Lactaldehyde:NADP+ 1-oxidoreductase (EC 1.2.1.49), encoded by WP_007547238.1.
- Reduced glutathione + Methylglyoxal => (R)-S-Lactoylglutathione in the cytosol. Lactoylglutathione lyase (EC 4.4.1.5), encoded by WP_007473732.1.
- H2O + (R)-S-Lactoylglutathione => Reduced glutathione + H+ + D-Lactate in the cytosol. Hydroxyacylglutathione hydrolase (EC 3.1.2.6), encoded by WP_007545321.1.